Hydrogenophaga_aromaticivorans_glc_nh3 (FreilichLab/Supplementary_methanogenesis): Fructose and mannose metabolism
Organism: Hydrogenophaga aromaticivorans
10 reactions and 10 genes.
The model file names no subsystems; reactions are grouped by the subsystem or pathway that their identifiers have in BiGG, VMH, KEGG or MetaCyc, so a group may be only a fragment of its pathway.

reaction | equation | compartment | EC | gene rule | PMID
ATP:D-fructose-1-phosphate 6-phosphotransferase | ATP + D-fructose-1-phosphate <-> D-fructose-1,6-bisphosphate + ADP | cytosol_0 | 2.7.1.56 | fig_6666666_941697_peg_3370 | -
D-Mannitol:NAD+ 2-oxidoreductase | NAD + D-Mannitol <-> H+ + NADH + D-Fructose | cytosol_0 | 1.1.1.11, 1.1.1.124, 1.1.1.138 | fig_6666666_941697_peg_5179 | -
ATP:6-deoxy-L-galactose 1-phosphotransferase | L-Fucose + ATP <-> L-Fucose 1-phosphate + ADP | cytosol_0 | 2.7.1.52 | fig_6666666_941697_peg_3370 | -
D-Fructose 1-phosphate D-glyceraldehyde-3-phosphate-lyase | D-fructose-1-phosphate <-> Glycerone-phosphate + D-Glyceraldehyde | cytosol_0 | 4.1.2.13 | fig_6666666_941697_peg_2090 or fig_6666666_941697_peg_4291 | -
D-Mannose 6-phosphate 1,6-phosphomutase | D-mannose-6-phosphate <-> D-Mannose1-phosphate | cytosol_0 | 5.4.2.8 | fig_6666666_941697_peg_4662 | -
GTP:alpha-D-mannose-1-phosphate guanylyltransferase | GTP + D-Mannose1-phosphate <-> GDP-mannose + PPi | cytosol_0 | 2.7.7.13 | fig_6666666_941697_peg_645 or fig_6666666_941697_peg_4585 | -
GDP mannose 4 6 hydro lyase GDP 4 dehydro 6 deoxy D mannose forming | GDP-mannose -> GDP-4-dehydro-D-rhamnose + H2O | cytosol_0 | 4.2.1.47 | fig_6666666_941697_peg_643 | -
GDP-L-fucose:NADP+ 4-oxidoreductase (3,5-epimerizing) | NADP + GDP-L-fucose <-> H+ + GDP-4-dehydro-D-rhamnose + NADPH | cytosol_0 | 1.1.1.271 | fig_6666666_941697_peg_644 | -
D allulose 6 phosphate 3 epimerase | Allulose 6-phosphate <-> D-fructose-6-phosphate | cytosol_0 | 5.1.3.- | fig_6666666_941697_peg_690 | -
Reaction Added from: gene association: original name:D-Fructose 2-phosphate phosphatase added from:Rhodoferax_SEED_model | beta-D-Fructose 2-phosphate + H2O -> H+ + Phosphate + D-Fructose | cytosol_0 | 3.1.3.- | - | -

Genes: fig_6666666_941697_peg_3370, fig_6666666_941697_peg_5179, fig_6666666_941697_peg_2090, fig_6666666_941697_peg_4291, fig_6666666_941697_peg_4662, fig_6666666_941697_peg_690, fig_6666666_941697_peg_643, fig_6666666_941697_peg_644, fig_6666666_941697_peg_645, fig_6666666_941697_peg_4585